S-adenosylmethioninamine biosynthesis in Papilio xuthus

Class: Amine and polyamine biosynthesis. Proteins placed by automatic annotation (unreviewed entries).

Sub-pathway: S-adenosylmethioninamine from S-adenosyl-L-methionine
Step 1 of 1: adenosylmethionine decarboxylase (EC 4.1.1.50). Genes: RR46_01000 (A0A0N0PA84)
  S-adenosyl-L-methionine + H(+) = S-adenosyl 3-(methylsulfanyl)propylamine + CO2 [RHEA:15981]
